Pentose and glucuronate interconversion in Jiulongibacter sediminis

Class: Carbohydrate metabolism. Proteins placed by automatic annotation (unreviewed entries).

Member: mannonate dehydratase (EC 4.2.1.8). Genes: uxuA (AFM12_08390, A0A0P7BWM0)
  D-mannonate = 2-dehydro-3-deoxy-D-gluconate + H2O [RHEA:20097]
Member: glucuronate isomerase (EC 5.3.1.12). Genes: uxaC (AFM12_15665, A0A0P7BJ76)
  aldehydo-D-galacturonate = keto-D-tagaturonate [RHEA:27702]
  D-glucuronate = D-fructuronate [RHEA:13049]
